Pathway: Terpenoid backbone biosynthesis - Propionibacterium freudenreichii subsp. shermanii CIRM-BIA1
KEGG pathway pfr00900
Organism: Propionibacterium freudenreichii subsp. shermanii CIRM-BIA1 (Prokaryotes > Bacteria > Actinomycetota > Propionibacterium)
Projected from a reference pathway through KEGG orthologs, so not all of it need apply to this organism.
Class: Metabolism > Metabolism of terpenoids and polyketides

Terpenoids, also known as isoprenoids, are a large class of natural products consisting of isoprene (C5) units. There are two biosynthetic pathways, the mevalonate pathway and the non-mevalonate pathway or the MEP/DOXP pathway, for the terpenoid building blocks: isopentenyl diphosphate (IPP) and dimethylallyl diphosphate (DMAPP). The action of prenyltransferases then generates higher-order building blocks: geranyl diphosphate (GPP), farsenyl diphosphate (FPP), and geranylgeranyl diphosphate (GGPP), which are the precursors of monoterpenoids (C10), sesquiterpenoids (C15), and diterpenoids (C20), respectively. Condensation of these building blocks gives rise to the precursors of sterols (C30) and carotenoids (C40). The MEP/DOXP pathway is absent in higher animals and fungi, but in green plants the MEP/DOXP and mevalonate pathways co-exist in separate cellular compartments. The MEP/DOXP pathway, operating in the plastids, is responsible for the formation of essential oil monoterpenes and linalyl acetate, some sesquiterpenes, diterpenes, and carotenoids and phytol. The mevalonate pathway, operating in the cytosol, gives rise to triterpenes, sterols, and most sesquiterpenes.

C5 isoprenoid biosynthesis, non-mevalonate pathway (module M00096, partly present)
Step 1: D-Glyceraldehyde 3-phosphate + Pyruvate <=> 1-Deoxy-D-xylulose 5-phosphate. Pyruvate + D-Glyceraldehyde 3-phosphate <=> 1-Deoxy-D-xylulose 5-phosphate + CO2 (R05636, EC 2.2.1.7). Catalysed by 1-deoxy-D-xylulose-5-phosphate synthase: dxs (PFREUD_12560).
Step 2: 1-Deoxy-D-xylulose 5-phosphate => 2-C-Methyl-D-erythritol 4-phosphate. 2-C-Methyl-D-erythritol 4-phosphate + NADP+ <=> 1-Deoxy-D-xylulose 5-phosphate + NADPH + H+ (R05688, EC 1.1.1.267). Catalysed by 1-deoxy-D-xylulose-5-phosphate reductoisomerase: dxr (PFREUD_14720).
Step 3: 2-C-Methyl-D-erythritol 4-phosphate => 4-(Cytidine 5'-diphospho)-2-C-methyl-D-erythritol. 2-C-Methyl-D-erythritol 4-phosphate + CTP <=> 4-(Cytidine 5'-diphospho)-2-C-methyl-D-erythritol + Diphosphate (R05633, EC 2.7.7.60). Catalysed by 2-C-methyl-D-erythritol 4-phosphate cytidylyltransferase: ispD (PFREUD_18760).
Step 4: 4-(Cytidine 5'-diphospho)-2-C-methyl-D-erythritol => 2-Phospho-4-(cytidine 5'-diphospho)-2-C-methyl-D-erythritol. 4-(Cytidine 5'-diphospho)-2-C-methyl-D-erythritol + ATP <=> 2-Phospho-4-(cytidine 5'-diphospho)-2-C-methyl-D-erythritol + ADP (R05634, EC 2.7.1.148). Catalysed by 4-diphosphocytidyl-2-C-methyl-D-erythritol kinase: ispE (PFREUD_17460).
Step 5: 2-Phospho-4-(cytidine 5'-diphospho)-2-C-methyl-D-erythritol => 2-C-Methyl-D-erythritol 2,4-cyclodiphosphate. 2-Phospho-4-(cytidine 5'-diphospho)-2-C-methyl-D-erythritol <=> 2-C-Methyl-D-erythritol 2,4-cyclodiphosphate + CMP (R05637, EC 4.6.1.12). Catalysed by 2-C-methyl-D-erythritol 2,4-cyclodiphosphate synthase: ispF (PFREUD_18750).
Step 6: 2-C-Methyl-D-erythritol 2,4-cyclodiphosphate => 1-Hydroxy-2-methyl-2-butenyl 4-diphosphate. 2-C-Methyl-D-erythritol 2,4-cyclodiphosphate + 2 Reduced ferredoxin <=> 1-Hydroxy-2-methyl-2-butenyl 4-diphosphate + H2O + 2 Oxidized ferredoxin (R08689, EC 1.17.7.1). Catalysed by (E)-4-hydroxy-3-methylbut-2-enyl-diphosphate synthase: ispG (PFREUD_14710). Alternatively: 1-Hydroxy-2-methyl-2-butenyl 4-diphosphate + H2O + Oxidized flavodoxin <=> 2-C-Methyl-D-erythritol 2,4-cyclodiphosphate + Reduced flavodoxin (R10859, EC 1.17.7.3). Catalysed by (E)-4-hydroxy-3-methylbut-2-enyl-diphosphate synthase: ispG.
Step 7: 1-Hydroxy-2-methyl-2-butenyl 4-diphosphate => Isopentenyl diphosphate. 1-Hydroxy-2-methyl-2-butenyl 4-diphosphate + 2 Reduced ferredoxin + 2 H+ <=> Isopentenyl diphosphate + 2 Oxidized ferredoxin + H2O (R05884, EC 1.17.7.4). Catalysed by 4-hydroxy-3-methylbut-2-en-1-yl diphosphate reductase: ispH_(lytB) (PFREUD_16970).
Step 8: Isopentenyl diphosphate <=> Dimethylallyl diphosphate. Reaction R01123. No gene is listed for this step.

C10-C20 isoprenoid biosynthesis, bacteria (module M00364, partly present)
Step 1: Dimethylallyl diphosphate + Isopentenyl diphosphate => Geranyl diphosphate. Dimethylallyl diphosphate + Isopentenyl diphosphate <=> Diphosphate + Geranyl diphosphate (R01658, EC 2.5.1.1). Catalysed by geranylgeranyl diphosphate synthase, type I: PFREUD_15680.
Step 2: Geranyl diphosphate + Isopentenyl diphosphate => trans,trans-Farnesyl diphosphate. Geranyl diphosphate + Isopentenyl diphosphate <=> Diphosphate + trans,trans-Farnesyl diphosphate (R02003, EC 2.5.1.10). Catalysed by geranylgeranyl diphosphate synthase, type I: PFREUD_15680.
Step 3: trans,trans-Farnesyl diphosphate + Isopentenyl diphosphate => Geranylgeranyl diphosphate. trans,trans-Farnesyl diphosphate + Isopentenyl diphosphate <=> Diphosphate + Geranylgeranyl diphosphate (R02061, EC 2.5.1.29). Catalysed by geranylgeranyl diphosphate synthase, type I: PFREUD_15680.

Further reactions
- Acetyl-CoA <=> Acetoacetyl-CoA. 2 Acetyl-CoA <=> CoA + Acetoacetyl-CoA (R00238, EC 2.3.1.9). Catalysed by acetyl-CoA C-acetyltransferase: mmgA (PFREUD_02820).
- Geranyl diphosphate + Isopentenyl diphosphate => 2-cis,6-trans-Farnesyl diphosphate. Geranyl diphosphate + Isopentenyl diphosphate <=> 2-cis,6-trans-Farnesyl diphosphate + Diphosphate (R08528, EC 2.5.1.68). Catalysed by short-chain Z-isoprenyl diphosphate synthase: uppS (PFREUD_17010).
- 1-Hydroxy-2-methyl-2-butenyl 4-diphosphate => Dimethylallyl diphosphate. Dimethylallyl diphosphate + 2 Oxidized ferredoxin + H2O <=> 1-Hydroxy-2-methyl-2-butenyl 4-diphosphate + 2 Reduced ferredoxin + 2 H+ (R08210, EC 1.17.7.4). Catalysed by 4-hydroxy-3-methylbut-2-en-1-yl diphosphate reductase: ispH_(lytB).

Compounds on the reference map, across all species
Pyruvate; Acetyl-CoA; D-Glyceraldehyde 3-phosphate; Isopentenyl diphosphate; Dimethylallyl diphosphate; Acetoacetyl-CoA; Geranyl diphosphate; Geranylgeranyl diphosphate; (S)-3-Hydroxy-3-methylglutaryl-CoA; (R)-Mevalonate; trans,trans-Farnesyl diphosphate; (R)-5-Phosphomevalonate; (2E,6E)-Farnesol; (R)-5-Diphosphomevalonate; all-trans-Hexaprenyl diphosphate; cis-1,4-Polyisoprene; 2-trans,6-trans-Farnesal; all-trans-Nonaprenyl diphosphate; all-trans-Octaprenyl diphosphate; all-trans-Heptaprenyl diphosphate; Protein C-terminal S-farnesyl-L-cysteine; di-trans,poly-cis-Undecaprenyl diphosphate; Protein C-terminal S-farnesyl-L-cysteine methyl ester; Phytyl diphosphate; ditrans,polycis-Polyprenyl diphosphate; Polyprenol; 2-C-Methyl-D-erythritol 4-phosphate; 4-(Cytidine 5'-diphospho)-2-C-methyl-D-erythritol; 2-Phospho-4-(cytidine 5'-diphospho)-2-C-methyl-D-erythritol; 1-Deoxy-D-xylulose 5-phosphate; 2-C-Methyl-D-erythritol 2,4-cyclodiphosphate; 1-Hydroxy-2-methyl-2-butenyl 4-diphosphate; Isoprene; 2-cis,6-trans-Farnesyl diphosphate; all-trans-Decaprenyl diphosphate; trans,octacis-Decaprenyl diphosphate; Farnesylcysteine; 2-cis,6-cis-Farnesyl diphosphate; tritrans,heptacis-Undecaprenyl diphosphate; trans,polycis-Polyprenyl diphosphate; S-Farnesyl protein; trans,trans-Farnesyl phosphate; Isopentenyl phosphate; (R)-Mevalonate 3-phosphate; (R)-Mevalonate 3,5-bisphosphate; trans-Anhydromevalonate 5-phosphate

Related pathways
- Glycolysis / Gluconeogenesis; Ubiquinone and other terpenoid-quinone biosynthesis; Cysteine and methionine metabolism
